Pathway: Biosynthesis of unsaturated fatty acids - Kocuria varians
KEGG pathway kvr01040
Organism: Kocuria varians (Prokaryotes > Bacteria > Actinomycetota > Kocuria)
Genes are placed on KEGG's reference pathway by orthology. The organism may not use every step.
Class: Metabolism > Lipid metabolism

Reactions
(6Z,9Z,12Z,15Z,18Z,21Z)-Tetracosahexaenoyl-CoA => (2E,6Z,9Z,12Z,15Z,18Z,21Z)-Tetracosaheptaenoyl-CoA. (6Z,9Z,12Z,15Z,18Z,21Z)-Tetracosahexaenoyl-CoA + Oxygen <=> (2E,6Z,9Z,12Z,15Z,18Z,21Z)-Tetracosaheptaenoyl-CoA + Hydrogen peroxide (R07934, EC 1.3.3.6). Catalysed by acyl-CoA oxidase: mmgC_2 (CIB50_0001415).
(6Z,9Z,12Z,15Z,18Z)-Tetracosapentaenoyl-CoA => (2E,6Z,9Z,12Z,15Z,18Z)-Tetracosahexaenoyl-CoA. (6Z,9Z,12Z,15Z,18Z)-Tetracosapentaenoyl-CoA + Oxygen <=> (2E,6Z,9Z,12Z,15Z,18Z)-Tetracosahexaenoyl-CoA + Hydrogen peroxide (R07950, EC 1.3.3.6). Catalysed by acyl-CoA oxidase: mmgC_2.
Palmitoyl-CoA => Hexadecanoic acid. Palmitoyl-CoA + H2O <=> CoA + Hexadecanoic acid (R01274, EC 3.1.2.20). Catalysed by acyl-CoA thioesterase II: tesB (CIB50_0002065).
Links Stearoyl-CoA and Oleoyl-CoA. Stearoyl-CoA + NADPH + H+ + Oxygen <=> Oleoyl-CoA + NADP+ + 2 H2O (R12048, EC 1.14.19.-). Catalysed by NADPH-dependent stearoyl-CoA 9-desaturase: desA3 (CIB50_0000384); stearoyl-CoA 9-desaturase NADPH oxidoreductase: CIB50_0000383.
